Organism: Desulfatibacillum aliphaticivorans AK-1, genome GCF_000021905.1 (Thermodesulfobacteriota); 10 of 14 orthologous groups of one pathway present.

- GlnS, Glutamyl-tRNA synthetase (COG0008; EC 6.1.1.17): DALK_RS17785 (WP_015948191.1, 588 aa), DALK_RS22115 (WP_015949019.1, 468 aa)
- HemA, Glutamyl-tRNA reductase (COG0373; EC 1.2.1.70): DALK_RS17750 (WP_015948184.1, 434 aa)
- HemL, Glutamate-1-semialdehyde aminotransferase (COG0001; EC 5.4.3.8): DALK_RS05485 (WP_012610207.1, 413 aa), DALK_RS14720 (WP_015947615.1, 425 aa), DALK_RS28935 (WP_012609773.1, 681 aa)
- HemB, Delta-aminolevulinic acid dehydratase (porphobilinogen synthase) (COG0113; EC 4.2.1.24): DALK_RS19900 (WP_015948594.1, 325 aa)
- HemC, Porphobilinogen deaminase (COG0181; EC 2.5.1.61): DALK_RS20670 (WP_015948744.1, 310 aa)
- HemD, Uroporphyrinogen-III synthase (COG1587; EC 4.2.1.75): DALK_RS20665 (WP_015948743.1, 505 aa)
- HemE, Uroporphyrinogen-III decarboxylase (COG0407; EC 4.1.1.37): DALK_RS21630 (WP_015948925.1, 382 aa), DALK_RS25205 (WP_015949621.1, 441 aa), DALK_RS28160 (WP_015947679.1, 545 aa)
- HemN, Coproporphyrinogen III oxidase, SAM-dependent (COG0635; EC 1.3.98.3): DALK_RS05705 (WP_012610249.1, 377 aa)
- FldA, Protoporphyrinogen IX dehydrogenase (menaquionone) (COG0716; EC 1.3.5.3): DALK_RS08355 (WP_012610748.1, 171 aa), DALK_RS11615 (WP_015947006.1, 269 aa), DALK_RS13410 (WP_015947364.1, 301 aa), DALK_RS14935 (WP_015947655.1, 266 aa), DALK_RS19360 (WP_015948487.1, 284 aa), DALK_RS22740 (WP_015949142.1, 161 aa)
- CysG2, Siroheme synthase (precorrin-2 oxidase/ferrochelatase domain) (COG1648; EC 1.3.1.76): DALK_RS17735 (WP_015948181.1, 230 aa)
Not found in this genome: HemF (COG0408), HemY (COG1232), HemJ (COG1981), HemH (COG0276)

Pathway or system: Heme biosynthesis.
